Organism: Sphingomonas leidyi. Proteins placed by automatic annotation (unreviewed entries).

Member: acyl phosphate:glycerol-3-phosphate acyltransferase (EC 2.3.1.275). Genes: plsY (FHR20_003971, A0A7X5V332)
  an acyl phosphate + sn-glycerol 3-phosphate = a 1-acyl-sn-glycero-3-phosphate + phosphate [RHEA:34075]
Member: phosphate acyltransferase (EC 2.3.1.274). Genes: plsX (FHR20_002706, A0A7X5ZWF9)
  a fatty acyl-[ACP] + phosphate = an acyl phosphate + holo-[ACP] [RHEA:42292]

Pathway: phospholipid metabolism (lipid metabolism) in Sphingomonas leidyi.
